A KEGG organism pathway
Organism: Dendrobium catenatum (Eukaryotes > Plants > Monocots > Orchid family)
Derived from the reference map by orthology, which does not show that the pathway is active here.

## Reactions
trans-2,3-Dehydroacyl-CoA => Acyl-CoA. Acyl-CoA + NADP+ <=> trans-2,3-Dehydroacyl-CoA + NADPH + H+ (R07162, EC 1.3.1.38). Catalysed by mitochondrial enoyl-[acyl-carrier protein] reductase / trans-2-enoyl-CoA reductase: 110092815.
trans-Hex-2-enoyl-CoA => Hexanoyl-CoA. trans-Hex-2-enoyl-CoA + NADPH + H+ <=> Hexanoyl-CoA + NADP+ (R06985, EC 1.3.1.38). Catalysed by mitochondrial enoyl-[acyl-carrier protein] reductase / trans-2-enoyl-CoA reductase: 110092815.
trans-Oct-2-enoyl-CoA => Octanoyl-CoA. Octanoyl-CoA + NADP+ <=> trans-Oct-2-enoyl-CoA + NADPH + H+ (R03776, EC 1.3.1.38). Catalysed by mitochondrial enoyl-[acyl-carrier protein] reductase / trans-2-enoyl-CoA reductase: 110092815.
trans-Dec-2-enoyl-CoA => Decanoyl-CoA. Decanoyl-CoA + NADP+ <=> trans-Dec-2-enoyl-CoA + NADPH + H+ (R04753, EC 1.3.1.38). Catalysed by mitochondrial enoyl-[acyl-carrier protein] reductase / trans-2-enoyl-CoA reductase: 110092815.
2-trans-Dodecenoyl-CoA => Lauroyl-CoA. Lauroyl-CoA + NADP+ <=> 2-trans-Dodecenoyl-CoA + NADPH + H+ (R03856, EC 1.3.1.38). Catalysed by mitochondrial enoyl-[acyl-carrier protein] reductase / trans-2-enoyl-CoA reductase: 110092815.
trans-Tetradec-2-enoyl-CoA => Tetradecanoyl-CoA. Tetradecanoyl-CoA + NADP+ <=> trans-Tetradec-2-enoyl-CoA + NADPH + H+ (R03989, EC 1.3.1.38). Catalysed by mitochondrial enoyl-[acyl-carrier protein] reductase / trans-2-enoyl-CoA reductase: 110092815.
trans-Hexadec-2-enoyl-CoA => Palmitoyl-CoA. Palmitoyl-CoA + NADP+ <=> trans-Hexadec-2-enoyl-CoA + NADPH + H+ (R01278, EC 1.3.1.38). Catalysed by mitochondrial enoyl-[acyl-carrier protein] reductase / trans-2-enoyl-CoA reductase: 110092815.
Palmitoyl-CoA => Hexadecanoic acid. Palmitoyl-CoA + H2O <=> CoA + Hexadecanoic acid (R01274, EC 3.1.2.2, 3.1.2.22). Catalysed by acyl-coenzyme A thioesterase 1/2/4: 110094120; palmitoyl-protein thioesterase: 110100537, 110106421.
Malonyl-CoA + Very-long-chain acyl-CoA => Very-long-chain 3-oxoacyl-CoA. Very-long-chain acyl-CoA + Malonyl-CoA <=> Very-long-chain 3-oxoacyl-CoA + CO2 + CoA (R10825, EC 2.3.1.199). Catalysed by 3-ketoacyl-CoA synthase: 110095190, 110106652, 110095943, 110102028, 110103027, 110105070, 110113540, 110097297, 110097994, 110111736, 110116628, 110102409, 110100817, 110104210, 110100882, 110113718.
Very-long-chain 3-oxoacyl-CoA => Very-long-chain (3R)-3-hydroxyacyl-CoA. Very-long-chain (3R)-3-hydroxyacyl-CoA + NADP+ <=> Very-long-chain 3-oxoacyl-CoA + NADPH + H+ (R10826, EC 1.1.1.330). Catalysed by 17beta-estradiol 17-dehydrogenase / very-long-chain 3-oxoacyl-CoA reductase: 110093398, 110095796, 110116741.
Very-long-chain (3R)-3-hydroxyacyl-CoA => Very-long-chain trans-2,3-dehydroacyl-CoA. Very-long-chain (3R)-3-hydroxyacyl-CoA <=> Very-long-chain trans-2,3-dehydroacyl-CoA + H2O (R10827, EC 4.2.1.134). Catalysed by very-long-chain (3R)-3-hydroxyacyl-CoA dehydratase: 110114829, 110115839.
Very-long-chain trans-2,3-dehydroacyl-CoA => Long-chain acyl-CoA. Very-long-chain acyl-CoA + NADP+ <=> Very-long-chain trans-2,3-dehydroacyl-CoA + NADPH + H+ (R10828, EC 1.3.1.93). Catalysed by very-long-chain enoyl-CoA reductase: 110115851, 110115852, 110111342.
Long-chain acyl-CoA => Long-chain fatty acid. Long-chain acyl-CoA + H2O <=> Long-chain fatty acid + CoA (R09450, EC 3.1.2.2). Catalysed by acyl-coenzyme A thioesterase 1/2/4: 110094120.

Name of this pathway: Fatty acid elongation - Dendrobium catenatum
KEGG pathway dct00062
Class: Metabolism > Lipid metabolism

## Modules complete in this genome
Fatty acid elongation in endoplasmic reticulum (M00415)
